Organism: Olea europaea
Source: MapMan bin assignment (PLAZA 5.0)

Genes assigned to this bin (5):
Oeu002896.3 Oeu021710.2 Oeu024968.1 Oeu028184.1 Oeu034857.1

MapMan bin: Nucleotide metabolism > pyrimidines > phosphotransfers > uridylate kinase
Identifier: 6.2.3.1
Parent bin: Nucleotide metabolism > pyrimidines > phosphotransfers
